MapMan bin: transport > ABC transporters and multidrug resistance systems;protein > postranslational modification
Species: Chlamydomonas reinhardtii
Database: MapMan bin assignment (MapMan 3, JGI v5.5)
Parent bin: transport > ABC transporters and multidrug resistance systems;protein

Genes assigned to this bin (1):
- CHLRE_07g339104v5 (uncharacterized protein)
